Lipoprotein biosynthesis (N-acyl transfer) in Streptomyces venezuelae

Class: Protein modification. Proteins placed by automatic annotation (unreviewed entries).

Member: apolipoprotein N-acyltransferase (EC 2.3.1.269). Genes: lnt (DEJ47_03140, A0A5P2B519)
  N-terminal S-1,2-diacyl-sn-glyceryl-L-cysteinyl-[lipoprotein] + a glycerophospholipid = N-acyl-S-1,2-diacyl-sn-glyceryl-L-cysteinyl-[lipoprotein] + a 2-acyl-sn-glycero-3-phospholipid + H(+) [RHEA:48228]
